Organism: Acer truncatum
Source: MapMan bin assignment (PLAZA 5.0)

Genes assigned to this bin (19):
Atru.chr1.255, Atru.chr1.257, Atru.chr1.261, Atru.chr1.505, Atru.chr10.1468, Atru.chr11.2391, Atru.chr11.2393, Atru.chr13.132, Atru.chr13.1544, Atru.chr13.1680, Atru.chr2.1249, Atru.chr5.1262, Atru.chr5.2969, Atru.chr6.1876, Atru.chr6.1995, Atru.chr6.2195, Atru.chr9.1945, Atru.chr9.1948, Atru.chr9.2448

MapMan bin: Solute transport > carrier-mediated transport > TOC superfamily > sugar efflux transporter (SWEET)
Identifier: 24.2.6.1
Parent bin: Solute transport > carrier-mediated transport > TOC superfamily
